# Posterior Leukoencephalopathy Syndrome

Organism: Mus musculus
Source: Rat Genome Database disease ontology annotations
Evidence codes: ISO sequence orthology

A condition that is characterized by HEADACHE; SEIZURES; and visual loss with edema in the posterior aspects of the CEREBRAL HEMISPHERES, such as the BRAIN STEM. Generally, lesions involve the white matter (nerve fibers) but occasionally the grey matter (nerve cell bodies).

Genes annotated directly (1):
- Tgfb1 (transforming growth factor, beta 1): ISO from CTD PMID:29483653

Identifier: DOID:9001074
Synonyms: Posterior leukoencephalopathy syndromes; Posterior reversible encephalopathy syndrome; Posterior reversible leukoencephalopathy syndrome
Parent terms: is a syndrome; is a Leukoencephalopathies; is a hypertensive encephalopathy
